# Protein biosynthesis > ribosome biogenesis > small ribosomal subunit (SSU) > SSU processome > pre-40S ribosomal subunit nuclear export > export factor (Dim2)

Organism: Physcomitrium patens
Source: MapMan bin assignment (MapMan store resource 542)

Genes assigned to this bin (1):
- pp3c2_270v3.1

Identifier: 17.1.3.2.2.2
Parent bin: Protein biosynthesis > ribosome biogenesis > small ribosomal subunit (SSU) > SSU processome > pre-40S ribosomal subunit nuclear export
